L-leucine degradation in Astatotilapia calliptera

Class: Amino-acid degradation. Proteins placed by automatic annotation (unreviewed entries).

Sub-pathway: (S)-3-hydroxy-3-methylglutaryl-CoA from 3-isovaleryl-CoA
Step 1 of 3: isovaleryl-CoA dehydrogenase (EC 1.3.8.4); short-chain acyl-CoA dehydrogenase (EC 1.3.8.1). Genes: IVD (A0A3P8QGA0)
  3-methylbutanoyl-CoA + oxidized [electron-transfer flavoprotein] + H(+) = 3-methylbut-2-enoyl-CoA + reduced [electron-transfer flavoprotein] [RHEA:12276]
  pentanoyl-CoA + oxidized [electron-transfer flavoprotein] + H(+) = (2E)-pentenoyl-CoA + reduced [electron-transfer flavoprotein] [RHEA:43456]
  butanoyl-CoA + oxidized [electron-transfer flavoprotein] + H(+) = (2E)-butenoyl-CoA + reduced [electron-transfer flavoprotein] [RHEA:24004]
  hexanoyl-CoA + oxidized [electron-transfer flavoprotein] + H(+) = (2E)-hexenoyl-CoA + reduced [electron-transfer flavoprotein] [RHEA:43464]
Step 1 of 3: isovaleryl-CoA dehydrogenase (EC 1.3.8.4); short-chain acyl-CoA dehydrogenase (EC 1.3.8.1). Genes: IVD (A0A3P8QGP2)
  3-methylbutanoyl-CoA + oxidized [electron-transfer flavoprotein] + H(+) = 3-methylbut-2-enoyl-CoA + reduced [electron-transfer flavoprotein] [RHEA:12276]
  hexanoyl-CoA + oxidized [electron-transfer flavoprotein] + H(+) = (2E)-hexenoyl-CoA + reduced [electron-transfer flavoprotein] [RHEA:43464]
  pentanoyl-CoA + oxidized [electron-transfer flavoprotein] + H(+) = (2E)-pentenoyl-CoA + reduced [electron-transfer flavoprotein] [RHEA:43456]
  butanoyl-CoA + oxidized [electron-transfer flavoprotein] + H(+) = (2E)-butenoyl-CoA + reduced [electron-transfer flavoprotein] [RHEA:24004]
Step 2 of 3: methylcrotonoyl-CoA carboxylase (EC 6.4.1.4). Genes: MCCC2 (A0A3P8QE48), ENSACLG00000025517.2 (A0A3P8R6V1)
  3-methylbut-2-enoyl-CoA + hydrogencarbonate + ATP = 3-methyl-(2E)-glutaconyl-CoA + ADP + phosphate + H(+) [RHEA:13589]
